AKR1C4: predicted functional interactions
Reactome functional interaction network. Organism: Homo sapiens.

- AKR1C4 has a predicted functional interaction (classifier score) with AKR1C2 (0.91).